NAD(+) biosynthesis in Rhodobacter aestuarii

Class: Cofactor biosynthesis. Proteins placed by automatic annotation (unreviewed entries).

Sub-pathway: iminoaspartate from L-aspartate (oxidase route)
Step 1 of 1: L-aspartate oxidase (EC 1.4.3.16). Genes: SAMN05421580_10442 (A0A1N7LF18)
  L-aspartate + O2 = iminosuccinate + H2O2 [RHEA:25876]

Sub-pathway: nicotinate D-ribonucleotide from nicotinate
Step 1 of 1: nicotinate phosphoribosyltransferase (EC 6.3.4.21). Genes: pncB (SAMN05421580_104209, A0A1N7LP11)
  5-phospho-alpha-D-ribose 1-diphosphate + nicotinate + ATP + H2O = nicotinate beta-D-ribonucleotide + ADP + phosphate + diphosphate [RHEA:36163]

Sub-pathway: quinolinate from L-kynurenine
Step 2 of 3: kynureninase (EC 3.7.1.3). Genes: kynU (SAMN05421580_107119, A0A1N7N9L5)
  3-hydroxy-L-kynurenine + H2O = 3-hydroxyanthranilate + L-alanine + H(+) [RHEA:25143]
  L-kynurenine + H2O = anthranilate + L-alanine + H(+) [RHEA:16813]

Sub-pathway: quinolinate from iminoaspartate
Step 1 of 1: quinolinate synthase (EC 2.5.1.72). Genes: nadA (SAMN05421580_10443, A0A1N7LF25)
  iminosuccinate + dihydroxyacetone phosphate = quinolinate + phosphate + 2 H2O + H(+) [RHEA:25888]

Sub-pathway: nicotinate D-ribonucleotide from quinolinate
Step 1 of 1: nicotinate-nucleotide diphosphorylase (carboxylating) (EC 2.4.2.19). Genes: SAMN05421580_10441 (A0A1N7LEY5)
  nicotinate beta-D-ribonucleotide + CO2 + diphosphate = quinolinate + 5-phospho-alpha-D-ribose 1-diphosphate + 2 H(+) [RHEA:12733]

Sub-pathway: deamido-NAD(+) from nicotinate D-ribonucleotide
Step 1 of 1: nicotinate-nucleotide adenylyltransferase (EC 2.7.7.18). Genes: nadD (SAMN05421580_10651, A0A1N7MM14)
  nicotinate beta-D-ribonucleotide + ATP + H(+) = deamido-NAD(+) + diphosphate [RHEA:22860]

Sub-pathway: NAD(+) from deamido-NAD(+) (L-Gln route)
Step 1 of 1: NAD(+) synthase (glutamine-hydrolyzing) (EC 6.3.5.1). Genes: nadE (SAMN05421580_10385, A0A1N7KWC7)
  deamido-NAD(+) + L-glutamine + ATP + H2O = L-glutamate + AMP + diphosphate + NAD(+) + H(+) [RHEA:24384]
